Pathway: Viral life cycle - HIV-1 - Brumicola nitratireducens
KEGG pathway gni03250
Organism: Brumicola nitratireducens (Prokaryotes > Bacteria > other Gammaproteobacteria > Brumicola)
The steps and any description are KEGG's general ones. This genome's genes are matched to them by orthology.
Class: Genetic Information Processing > Information processing in viruses

Genes
* GNIT_0201: peptidyl-prolyl cis-trans isomerase, cyclophilin type [K03767; EC 5.2.1.8]
* GNIT_2850: Peptidyl-prolyl cis-trans isomerase (rotamase), cyclophilin family protein [K03767; EC 5.2.1.8]
